Organism: Nocardia farcinica IFM 10152. Proteins placed by automatic annotation (unreviewed entries).

Sub-pathway: acetyl-CoA from acetate
Step 2 of 2: phosphate acetyltransferase (EC 2.3.1.8). Genes: pta (NFA_53460, Q5YNP3)
  acetyl-CoA + phosphate = acetyl phosphate + CoA [RHEA:19521]

Pathway: acetyl-CoA biosynthesis (metabolic intermediate biosynthesis) in Nocardia farcinica IFM 10152.
